Organism: Chenopodium quinoa
Source: MapMan bin assignment (MapMan store resource 546)

P24 GPI-anchor complex (19):
aur62005836-ra, aur62014270-ra, aur62014997-ra, aur62017122-ra, aur62023646-ra, aur62024486-ra, aur62025816-ra, aur62026071-ra, aur62029124-ra, aur62029534-ra, aur62032396-ra, aur62032398-ra, aur62032830-ra, aur62034682-ra, aur62035875-ra, aur62036475-ra, aur62038284-ra, aur62042256-ra, aur62042257-ra

Membrane (3):
aur62017376-ra, aur62024372-ra, aur62025967-ra

MapMan bin: Vesicle trafficking > anterograde trafficking > protein cargo receptor activities
Identifier: 22.1.2
Parent bin: Vesicle trafficking > anterograde trafficking
Child terms with annotated genes: Vesicle trafficking > anterograde trafficking > protein cargo receptor activities > P24 GPI-anchor protein cargo receptor complex (19); Vesicle trafficking > anterograde trafficking > protein cargo receptor activities > membrane protein cargo receptor (CNIH) (3)
